Organism: Amaranthus hypochondriacus
Source: AhypochondriacusCyc enzyme list, placed on PMN pathways by enzyme name (computationally predicted pathway/genome database)

Reactions in order:
1. L-cysteinylglycine + H2O => L-cysteine + glycine (EC 3.4.13.18)
   no enzyme is linked to this step in the database
   follows step 5
2. 5-oxo-L-proline + 2 H2O + ATP => H+ + L-glutamate + phosphate + ADP (EC 3.5.2.9)
   enzyme: 5-oxoprolinase, encoded by AH013084
   follows step 6
3. L-glutamate + L-cysteine + ATP => γ-L-glutamyl-L-cysteine + ADP + phosphate + H+ (EC 6.3.2.2)
   no enzyme is linked to this step in the database
4. glycine + γ-L-glutamyl-L-cysteine + ATP => glutathione + ADP + phosphate + H+ (EC 6.3.2.3)
   enzyme: glutathione synthetase, encoded by AH010557
5. glutathione + a proteinogenic amino acid => an α-(γ-L-glutamyl)-L-amino acid + L-cysteinylglycine (EC 2.3.2.2)
   enzyme: gamma-glutamyltranspeptidase, encoded by AH020929, AH004833, AH004448
6. an α-(γ-L-glutamyl)-L-amino acid => an L-amino acid + 5-oxo-L-proline (EC 4.3.2.9)
   no enzyme is linked to this step in the database

Genes (5): AH013084, AH010557, AH020929, AH004833, AH004448

Pathway name: γ-glutamyl cycle

Identifier: PWY-4041
Synonyms: glutathione metabolism
Pathway class: Reductant Biosynthesis
Sub-pathways: glutathione biosynthesis
Evidence in the reference record: computational

Summary (from the reference record of this pathway):
General background: The γ-glutamyl cycle has long been regarded as a glutathione-dependent amino acid transport system across membranes into cells such as L-cysteine, L-methionine, and L-glutamine [PMID 5274454]. Others have considered the cycle as a producer of extracellular signals, i.e. gamma-glutamyl amino acids, that are converted, for example to 5-oxoproline, which activates uptake and/or metabolism of amino acids [PMID 2575355]. In either case it has been demonstrated that the γ-glutamyl cycle links the intracellular glutathione biosynthesis and the consumption of glutathione, which represents the major thiol and reductant in eukaryotic organisms. About the pathway: The first step in the cycle comprises the formation of γ-glutamyl amino acids by cleaving the γ-peptide bond between glutamate and cysteine. The enzyme(s), i.e. γ-glutamyltransferase (GGT - syn. γ-glutamyl transpeptidase, EC 2.3.2.2) has been identified and partially characterized in Arabidopsis thaliana. It has been shown that the two identified genes encoding GGT are differentially expressed indicating variant functions in special tissues [PMID 17316175]. The following steps catalyzed by γ-glutamylcyclotransferase and 5-oxoprolinase producing 5-oxoproline and L-glutamate, respectively. Those enzymes have not yet been characterized in Arabidopsis, but have been shown to be present in plants [PMID 9601076] [PMID 7445678] [PMID 16660609] [PMID 11302195]. The final steps to close the cycle are carried out by glutamate-cysteine ligase and glutathione-synthase. The formation of the amide linkage between cycsteine and glutamate is catalyzed by the glutamate-cysteine ligase; the reaction has been regarded as rate-limiting step in the formation of glutathione and was characterized in Arabidopsis thaliana [PMID 1112810] [PMID 7937837]. Glutathione synthetase is a physiological dimer and catalyzes the ATP-dependent conversion of L-γ-glutamylcysteine to glutathione. The enzyme has been found and characterized in Arabidopsis confirming its molecular function by recombinant expressed protein and functional complementation of glutathione synthase deficient heterologous organisms [PMID 8612643] [PMID 8914526] [PMID 15302873].
